One subsystem of EMBL GEMs Buttiauxella ferragutiae ATCC 51602, a genome-scale metabolic model of Buttiauxella ferragutiae ATCC 51602: 3 reactions and 12 genes.
The model file names no subsystems; reactions are grouped by the subsystem or pathway that their identifiers have in BiGG, VMH, KEGG or MetaCyc, so a group may be only a fragment of its pathway.

- H+ [periplasm] + 3 Hydroxyphenylacetic acid [periplasm] → H+ [cytosol] + 3 Hydroxyphenylacetic acid [cytosol]. HPA permease, encoded by WP_064545144.1 or WP_064547202.1 or WP_083963261.1.
- H+ + NADH + O2 + 3 Hydroxyphenylacetic acid → H2O + NAD+ + 3-4-Dihydroxyphenylacetate in the cytosol. HPA monooxygenase (EC 1.14.14.9), encoded by (WP_064545140.1 and WP_064545142.1) or (WP_064547185.1 and WP_064547186.1).
- Phenylacetic acid [extracellular space] ⇌ Phenylacetic acid [periplasm]. Phenylacetic acid transport via outer membrane porin, encoded by WP_064545444.1 or WP_064546300.1 or WP_064548564.1 or WP_064549218.1 or WP_064549281.1.

Subsystem: Aromatic Acid Breakdown